Organism: Homo sapiens

Components:
- RIMOC1 (RAB7A-interacting MON1-CCZ1 complex subunit 1, UniProt A6NDU8)
- THY1 (Thy-1 membrane glycoprotein, UniProt P04216)
- SPMIP5 (Sperm-associated microtubule inner protein 5, UniProt Q8WW14)

hu.MAP: huMAP3_12837.1
Evidence: machine learning method evidence used in automatic assertion (ECO:0008004)

Complex: Predicted complex RIMOC1-SPMIP5-THY1
Complex Portal accession: CPX-13538